A KEGG organism pathway
Organism: Polystyrenella longa (Prokaryotes > Bacteria > Planctomycetota > Polystyrenella)
Derived from the reference map by orthology, which does not show that the pathway is active here.
Only part of this genome's gene assignments is listed here.

Reactions:
* 1-Acyl-sn-glycerol 3-phosphate => Phosphatidate. Phosphatidate + CoA <=> 1-Acyl-sn-glycerol 3-phosphate + Acyl-CoA (R02241, EC 2.3.1.51). Catalysed by 1-acyl-sn-glycerol-3-phosphate acyltransferase: plsC_1 (Pla110_00350), plsC_2 (Pla110_09720).
* Glycerol => sn-Glycerol 3-phosphate. ATP + Glycerol <=> ADP + sn-Glycerol 3-phosphate (R00847, EC 2.7.1.30). Catalysed by glycerol kinase: glpK (Pla110_28130).
* Acyl phosphate + sn-Glycerol 3-phosphate => 1-Acyl-sn-glycerol 3-phosphate. Acyl phosphate + sn-Glycerol 3-phosphate <=> 1-Acyl-sn-glycerol 3-phosphate + Orthophosphate (R12241, EC 2.3.1.275). Catalysed by acyl phosphate:glycerol-3-phosphate acyltransferase: plsY (Pla110_31220).
* 1,2-Diacyl-sn-glycerol => Phosphatidate. ATP + 1,2-Diacyl-sn-glycerol <=> ADP + Phosphatidate (R02240, EC 2.7.1.107). Catalysed by diacylglycerol kinase (ATP): dagK_2 (Pla110_18020).
* D-Glyceraldehyde <=> D-Glycerate. D-Glyceraldehyde + NAD+ + H2O <=> D-Glycerate + NADH + H+ (R01752, EC 1.2.1.3). Catalysed by aldehyde dehydrogenase (NAD+): puuC (Pla110_26300).
* D-Glycerate => 2-Phospho-D-glycerate. D-Glycerate + ATP <=> 2-Phospho-D-glycerate + ADP (R08572, EC 2.7.1.165). Catalysed by glycerate 2-kinase: ttuD (Pla110_12860).
* Acyl-[acyl-carrier protein] => Acyl phosphate. Acyl-[acyl-carrier protein] + Orthophosphate <=> Acyl phosphate + Acyl-carrier protein (R12240, EC 2.3.1.274). Catalysed by phosphate acyltransferase: plsX (Pla110_18880).

Name of this pathway: Glycerolipid metabolism - Polystyrenella longa
KEGG pathway plon00561
Class: Metabolism > Lipid metabolism
